One subsystem of ecModel_batch (Yeast-Species-GEMs, ec_Tetrapisispora_phaffii_GEM), a genome-scale metabolic model of Tetrapisispora phaffii: 40 reactions and 25 genes.

1. gamma-glutamylcysteine synthetase, EC 6.3.2.2
   ATP + L-cysteine + L-glutamate => ADP + H+ + L-gamma-glutamyl-L-cysteine + phosphate  (cytoplasm)
   Genes: GSH1 [I2H872_TETBL]

2. glutathione synthetase (No1)
   ATP + L-gamma-glutamyl-L-cysteine + L-glycine + 2.1368e-05 prot_I2GVW1 => ADP + glutathione + H+ + phosphate  (cytoplasm)
   Genes: GSH2 [I2GVW1_TETBL]

3. g-glutamyltransferase, EC 2.3.2.2, 3.4.19.13
   glutathione + L-alanine => L-cysteinylglycine + L-gamma-glutamyl-L-alanine  (cytoplasm)
   Genes: ECM38 [I2GXB4_TETBL]

4. glutathione peridoxase, EC 1.11.1.15, 1.11.1.9
   2 glutathione + hydrogen peroxide => glutathione disulfide + 2 H2O  (cytoplasm)
   Genes: URE2 [I2GXL4_TETBL] or GPX2 [YBR244W] or GRX1 [YCL035C] or GRX2 [I2GVZ9_TETBL] or HYR1 [I2GXZ4_TETBL]

5. glutathione peridoxase (reversible), EC 1.11.1.15, 1.11.1.9
   glutathione disulfide + 2 H2O => 2 glutathione + hydrogen peroxide  (cytoplasm)
   Genes: URE2 [I2GXL4_TETBL] or GPX2 [YBR244W] or GRX1 [YCL035C] or GRX2 [I2GVZ9_TETBL] or HYR1 [I2GXZ4_TETBL]

6. glutathione oxidoreductase (arm)
   glutathione disulfide + H+ + NADPH => pmet_r_0481  (cytoplasm)
   Genes: (GRX1 [YCL035C] and GLR1 [I2H8F7_TETBL]) or (GRX3 [I2H6B8_TETBL] and GLR1 [I2H8F7_TETBL]) or (GRX2 [I2GVZ9_TETBL] and GLR1 [I2H8F7_TETBL]) or (GRX4 [YER174C] and GLR1 [I2H8F7_TETBL])

7. glutathione oxidoreductase (No1)
   pmet_r_0481 + 3.0864e-07 prot_I2H8F7 => 2 glutathione + NADP(+)  (cytoplasm)
   Genes: GLR1 [I2H8F7_TETBL]

8. isocitrate dehydrogenase (NADP), EC 1.1.1.42
   isocitrate + NADP(+) => 2-oxoglutarate + CO2 + NADPH  (cytoplasm)
   Genes: IDP2 [YLR174W]

9. isocitrate dehydrogenase (NADP) (reversible), EC 1.1.1.42
   2-oxoglutarate + CO2 + NADPH => isocitrate + NADP(+)  (cytoplasm)
   Genes: IDP2 [YLR174W]

10. glucose 6-phosphate dehydrogenase (No1)
   D-glucose 6-phosphate + NADP(+) + 4.8648e-07 prot_I2H6G2 => 6-O-phosphono-D-glucono-1,5-lactone + H+ + NADPH  (cytoplasm)
   Genes: ZWF1 [I2H6G2_TETBL]

11. phosphogluconate dehydrogenase (No1)
   6-phospho-D-gluconate + NADP(+) + 3.8052e-06 prot_I2H258 => CO2 + D-ribulose 5-phosphate + NADPH  (cytoplasm)
   Genes: GND2 [I2H258_TETBL]

12. glutathione oxidoreductase (No2)
   pmet_r_0481 + 3.0864e-07 prot_I2H8F7 + 3.0864e-07 prot_I2H6B8 => 2 glutathione + NADP(+)  (cytoplasm)
   Genes: GRX3 [I2H6B8_TETBL] and GLR1 [I2H8F7_TETBL]

13. glutathione oxidoreductase (No3)
   pmet_r_0481 + 3.0864e-07 prot_I2H8F7 + 3.0864e-07 prot_I2GVZ9 => 2 glutathione + NADP(+)  (cytoplasm)
   Genes: GRX2 [I2GVZ9_TETBL] and GLR1 [I2H8F7_TETBL]

14. isocitrate dehydrogenase (NADP+), peroxisomal, EC 1.1.1.42
   isocitrate + NADP(+) => 2-oxoglutarate + CO2 + NADPH  (peroxisome)
   Genes: IDP3 [YNL009W]

15. ornithine decarboxylase, EC 4.1.1.17
   H+ + ornithine => CO2 + putrescine  (cytoplasm)
   Genes: SPE1 [I2H5L5_TETBL]

16. spermidine synthase, EC 2.5.1.16
   putrescine + S-adenosylmethioninamine => 5'-S-methyl-5'-thioadenosine + H+ + spermidine  (cytoplasm)
   Genes: SPE3 [I2H7T9_TETBL]

17. spermine synthase, EC 2.5.1.22
   S-adenosylmethioninamine + spermidine => 5'-S-methyl-5'-thioadenosine + H+ + spermine  (cytoplasm)
   Genes: SPE4 [I2GVQ8_TETBL]

18. glutathione oxidoreductase (No1)
   glutathione disulfide [mitochondrion] + H+ [mitochondrion] + NADPH [mitochondrion] + 3.0864e-07 prot_I2H8F7 [cytoplasm] + 3.0864e-07 prot_I2H8C9 [cytoplasm] => 2 glutathione [mitochondrion] + NADP(+) [mitochondrion]
   Genes: GRX5 [I2H8C9_TETBL] and GLR1 [I2H8F7_TETBL]

19. isocitrate dehydrogenase (No1)
   isocitrate [mitochondrion] + NADP(+) [mitochondrion] + 4.7646e-06 prot_I2H0P2 [cytoplasm] => 2-oxoglutarate [mitochondrion] + CO2 [mitochondrion] + NADPH [mitochondrion]
   Genes: IDP1 [I2H0P2_TETBL]

20. ribonucleotide reductase (arm)
   ADP + TRX1 => pmet_r_0974  (cytoplasm)
   Genes: RNR1 [I2H9S9_TETBL] or RNR3 [YIL066C] or RNR2 [I2H801_TETBL]

21. ribonucleotide reductase (No1)
   pmet_r_0974 + 0.00095785 prot_I2H9S9 => dADP + H2O + TRX1 disulphide  (cytoplasm)
   Genes: RNR1 [I2H9S9_TETBL]

22. ribonucleotide reductase (No2)
   pmet_r_0974 + 0.00095785 prot_I2H801 => dADP + H2O + TRX1 disulphide  (cytoplasm)
   Genes: RNR2 [I2H801_TETBL]

23. ribonucleotide reductase (arm)
   ADP + TRX1 => pmet_r_0975  (nucleus)
   Genes: RNR1 [I2H9S9_TETBL] or RNR3 [YIL066C] or RNR2 [I2H801_TETBL]

24. ribonucleotide reductase (No1)
   0.00095785 prot_I2H9S9 [cytoplasm] + pmet_r_0975 [nucleus] => dADP [nucleus] + H2O [nucleus] + TRX1 disulphide [nucleus]
   Genes: RNR1 [I2H9S9_TETBL]

25. ribonucleotide reductase (No2)
   0.00095785 prot_I2H801 [cytoplasm] + pmet_r_0975 [nucleus] => dADP [nucleus] + H2O [nucleus] + TRX1 disulphide [nucleus]
   Genes: RNR2 [I2H801_TETBL]

26. ribonucleotide reductase (arm)
   CDP + TRX1 => pmet_r_0976  (cytoplasm)
   Genes: RNR1 [I2H9S9_TETBL] or RNR3 [YIL066C] or RNR2 [I2H801_TETBL]

27. ribonucleotide reductase (No1)
   0.00095785 prot_I2H9S9 + pmet_r_0976 => dCDP + H2O + TRX1 disulphide  (cytoplasm)
   Genes: RNR1 [I2H9S9_TETBL]

28. ribonucleotide reductase (No2)
   0.00095785 prot_I2H801 + pmet_r_0976 => dCDP + H2O + TRX1 disulphide  (cytoplasm)
   Genes: RNR2 [I2H801_TETBL]

29. ribonucleotide reductase (arm)
   CDP + TRX1 => pmet_r_0977  (nucleus)
   Genes: RNR1 [I2H9S9_TETBL] or RNR3 [YIL066C] or RNR2 [I2H801_TETBL]

30. ribonucleotide reductase (No1)
   0.00095785 prot_I2H9S9 [cytoplasm] + pmet_r_0977 [nucleus] => dCDP [nucleus] + H2O [nucleus] + TRX1 disulphide [nucleus]
   Genes: RNR1 [I2H9S9_TETBL]

31. ribonucleotide reductase (No2)
   0.00095785 prot_I2H801 [cytoplasm] + pmet_r_0977 [nucleus] => dCDP [nucleus] + H2O [nucleus] + TRX1 disulphide [nucleus]
   Genes: RNR2 [I2H801_TETBL]

32. ribonucleotide reductase (arm)
   GDP + TRX1 => pmet_r_0978  (cytoplasm)
   Genes: RNR1 [I2H9S9_TETBL] or RNR3 [YIL066C] or RNR2 [I2H801_TETBL]

33. ribonucleotide reductase (No1)
   0.00095785 prot_I2H9S9 + pmet_r_0978 => dGDP + H2O + TRX1 disulphide  (cytoplasm)
   Genes: RNR1 [I2H9S9_TETBL]

34. ribonucleotide reductase (No2)
   0.00095785 prot_I2H801 + pmet_r_0978 => dGDP + H2O + TRX1 disulphide  (cytoplasm)
   Genes: RNR2 [I2H801_TETBL]

35. ribonucleotide reductase (arm)
   GDP + TRX1 => pmet_r_0979  (nucleus)
   Genes: RNR1 [I2H9S9_TETBL] or RNR3 [YIL066C] or RNR2 [I2H801_TETBL]

36. ribonucleotide reductase (No1)
   0.00095785 prot_I2H9S9 [cytoplasm] + pmet_r_0979 [nucleus] => dGDP [nucleus] + H2O [nucleus] + TRX1 disulphide [nucleus]
   Genes: RNR1 [I2H9S9_TETBL]

37. ribonucleotide reductase (No2)
   0.00095785 prot_I2H801 [cytoplasm] + pmet_r_0979 [nucleus] => dGDP [nucleus] + H2O [nucleus] + TRX1 disulphide [nucleus]
   Genes: RNR2 [I2H801_TETBL]

38. thioredoxin reductase (NADPH) (arm)
   H+ + NADPH + TRX1 disulphide => pmet_r_1039  (mitochondrion)
   Genes: (TRX3 [I2H6F7_TETBL] and TRR2 [I2H7U8_TETBL]) or (TRX3 [I2H6F7_TETBL] and GLR1 [I2H8F7_TETBL])

39. thioredoxin reductase (NADPH) (No1)
   pmet_r_1039 [mitochondrion] + 8.3417e-06 prot_I2H6F7 [cytoplasm] + 8.3417e-06 prot_I2H7U8 [cytoplasm] => NADP(+) [mitochondrion] + TRX1 [mitochondrion]
   Genes: TRX3 [I2H6F7_TETBL] and TRR2 [I2H7U8_TETBL]

40. thioredoxin reductase (NADPH) (No2)
   3.0864e-07 prot_I2H8F7 [cytoplasm] + pmet_r_1039 [mitochondrion] + 3.0864e-07 prot_I2H6F7 [cytoplasm] => NADP(+) [mitochondrion] + TRX1 [mitochondrion]
   Genes: TRX3 [I2H6F7_TETBL] and GLR1 [I2H8F7_TETBL]

Subsystem: Glutathione metabolism